Target: A6I8X1
Organism: Rattus norvegicus (translated from human by orthology)
Identifier: A6I8X1

Regulation collected from pathway and interaction resources:
1. Hspa5 (Endoplasmic reticulum chaperone BiP) inhibits A6I8X1 [SPIKE; PMID 18624755]